A KEGG organism pathway
Organism: Hirschia baltica (Prokaryotes > Bacteria > Alphaproteobacteria > Hirschia)
Genes are placed on KEGG's reference pathway by orthology. The organism may not use every step.

Reactions
* L-Methionine => S-Adenosyl-L-methionine. Orthophosphate + Diphosphate + S-Adenosyl-L-methionine <=> ATP + L-Methionine + H2O (R00177, EC 2.5.1.6). Catalysed by S-adenosylmethionine synthetase: Hbal_3057.
* cis-beta-D-Glucosyl-2-hydroxycinnamate => cis-2-Hydroxycinnamate. cis-beta-D-Glucosyl-2-hydroxycinnamate + H2O <=> cis-2-Hydroxycinnamate + D-Glucose (R04998, EC 3.2.1.21). Catalysed by beta-glucosidase: Hbal_0209, Hbal_2457, Hbal_2458, Hbal_2643, Hbal_2794, Hbal_3078.
* 3-Dehydroshikimate => 3,5-Dehydroshikimate. 3-Dehydroshikimate + NADP+ <=> 3,5-Dehydroshikimate + NADPH + H+ (R12885, EC 1.1.1.25). Catalysed by shikimate dehydrogenase: Hbal_3146.

The pathway described above: Biosynthesis of various plant secondary metabolites - Hirschia baltica
KEGG pathway hba00999
Class: Metabolism > Biosynthesis of other secondary metabolites
